A KEGG organism pathway
Organism: Pragia fontium (Prokaryotes > Bacteria > Enterobacteria > Pragia)
Genes are placed on KEGG's reference pathway by orthology. The organism may not use every step.

Reactions
  L-Tyrosine => L-Tyrosyl-tRNA(Tyr). ATP + L-Tyrosine + tRNA(Tyr) <=> AMP + Diphosphate + L-Tyrosyl-tRNA(Tyr) (R02918, EC 6.1.1.1). Catalysed by tyrosyl-tRNA synthetase: QQ39_09155.
  L-Alanine => L-Alanyl-tRNA. ATP + L-Alanine + tRNA(Ala) <=> AMP + Diphosphate + L-Alanyl-tRNA (R03038, EC 6.1.1.7). Catalysed by alanyl-tRNA synthetase: QQ39_05740.
  L-Arginine => L-Arginyl-tRNA(Arg). ATP + L-Arginine + tRNA(Arg) <=> AMP + Diphosphate + L-Arginyl-tRNA(Arg) (R03646, EC 6.1.1.19). Catalysed by arginyl-tRNA synthetase: QQ39_10385.
  L-Asparagine => L-Asparaginyl-tRNA(Asn). ATP + L-Asparagine + tRNA(Asn) <=> AMP + Diphosphate + L-Asparaginyl-tRNA(Asn) (R03648, EC 6.1.1.22). Catalysed by asparaginyl-tRNA synthetase: QQ39_11325.
  L-Cysteine => L-Cysteinyl-tRNA(Cys). ATP + L-Cysteine + tRNA(Cys) <=> AMP + Diphosphate + L-Cysteinyl-tRNA(Cys) (R03650, EC 6.1.1.16). Catalysed by cysteinyl-tRNA synthetase: cysS (QQ39_06345).
  L-Glutamine => Glutaminyl-tRNA. ATP + L-Glutamine + tRNA(Gln) <=> AMP + Diphosphate + Glutaminyl-tRNA (R03652, EC 6.1.1.18). Catalysed by glutaminyl-tRNA synthetase: QQ39_07160.
  Glycine => Glycyl-tRNA(Gly). ATP + Glycine + tRNA(Gly) <=> AMP + Diphosphate + Glycyl-tRNA(Gly) (R03654, EC 6.1.1.14). Catalysed by glycyl-tRNA synthetase alpha chain: QQ39_00635; glycyl-tRNA synthetase beta chain: glyS (QQ39_00640).
  L-Histidine => L-Histidyl-tRNA(His). ATP + L-Histidine + tRNA(His) <=> AMP + Diphosphate + L-Histidyl-tRNA(His) (R03655, EC 6.1.1.21). Catalysed by histidyl-tRNA synthetase: hisS (QQ39_13600).
  L-Isoleucine => L-Isoleucyl-tRNA(Ile). ATP + L-Isoleucine + tRNA(Ile) <=> AMP + Diphosphate + L-Isoleucyl-tRNA(Ile) (R03656, EC 6.1.1.5). Catalysed by isoleucyl-tRNA synthetase: ileS (QQ39_03995).
  L-Leucine => L-Leucyl-tRNA. ATP + L-Leucine + tRNA(Leu) <=> AMP + Diphosphate + L-Leucyl-tRNA (R03657, EC 6.1.1.4). Catalysed by leucyl-tRNA synthetase: leuS (QQ39_07030).
  L-Lysine => L-Lysyl-tRNA. ATP + L-Lysine + tRNA(Lys) <=> AMP + Diphosphate + L-Lysyl-tRNA (R03658, EC 6.1.1.6). Catalysed by lysyl-tRNA synthetase, class II: lysS (QQ39_14435).
  L-Methionine => L-Methionyl-tRNA. ATP + L-Methionine + tRNA(Met) <=> AMP + Diphosphate + L-Methionyl-tRNA (R03659, EC 6.1.1.10). Catalysed by methionyl-tRNA synthetase: metG (QQ39_11750).
  L-Methionyl-tRNA + 10-Formyltetrahydrofolate <=> Tetrahydrofolate + N-Formylmethionyl-tRNA (R03940, EC 2.1.2.9). Catalysed by methionyl-tRNA formyltransferase: fmt (QQ39_01810).
  L-Phenylalanine => L-Phenylalanyl-tRNA(Phe). ATP + L-Phenylalanine + tRNA(Phe) <=> AMP + Diphosphate + L-Phenylalanyl-tRNA(Phe) (R03660, EC 6.1.1.20). Catalysed by phenylalanyl-tRNA synthetase alpha chain: QQ39_08315; phenylalanyl-tRNA synthetase beta chain: pheT (QQ39_08320).
  L-Proline => L-Prolyl-tRNA(Pro). ATP + L-Proline + tRNA(Pro) <=> AMP + Diphosphate + L-Prolyl-tRNA(Pro) (R03661, EC 6.1.1.15). Catalysed by prolyl-tRNA synthetase: QQ39_13860.
  L-Serine => L-Seryl-tRNA(Ser). ATP + L-Serine + tRNA(Ser) <=> AMP + Diphosphate + L-Seryl-tRNA(Ser) (R03662, EC 6.1.1.11). Catalysed by seryl-tRNA synthetase: QQ39_11520.
  L-Threonine => L-Threonyl-tRNA(Thr). ATP + L-Threonine + tRNA(Thr) <=> AMP + Diphosphate + L-Threonyl-tRNA(Thr) (R03663, EC 6.1.1.3). Catalysed by threonyl-tRNA synthetase: thrS (QQ39_08295).
  L-Tryptophan => L-Tryptophanyl-tRNA(Trp). ATP + L-Tryptophan + tRNA(Trp) <=> AMP + Diphosphate + L-Tryptophanyl-tRNA(Trp) (R03664, EC 6.1.1.2). Catalysed by tryptophanyl-tRNA synthetase: QQ39_01435.
  L-Valine => L-Valyl-tRNA(Val). ATP + L-Valine + tRNA(Val) <=> AMP + Diphosphate + L-Valyl-tRNA(Val) (R03665, EC 6.1.1.9). Catalysed by valyl-tRNA synthetase: QQ39_03590.
  L-Aspartate => L-Aspartyl-tRNA(Asp). tRNA(Asp) + L-Aspartate + ATP <=> L-Aspartyl-tRNA(Asp) + Diphosphate + AMP (R05577, EC 6.1.1.12). Catalysed by aspartyl-tRNA synthetase: QQ39_10115.
  L-Glutamate => L-Glutamyl-tRNA(Glu). tRNA(Glu) + L-Glutamate + ATP <=> L-Glutamyl-tRNA(Glu) + Diphosphate + AMP (R05578, EC 6.1.1.17). Catalysed by glutamyl-tRNA synthetase: gltX (QQ39_12960).
  L-Serine => L-Seryl-tRNA(Sec). ATP + L-Serine + tRNA(Sec) <=> AMP + Diphosphate + L-Seryl-tRNA(Sec) (R08218, EC 6.1.1.11). Catalysed by seryl-tRNA synthetase: QQ39_11520.
  L-Seryl-tRNA(Sec) => L-Selenocysteinyl-tRNA(Sec). L-Seryl-tRNA(Sec) + Selenophosphoric acid <=> L-Selenocysteinyl-tRNA(Sec) + Orthophosphate (R08219, EC 2.9.1.1). Catalysed by L-seryl-tRNA(Ser) seleniumtransferase: QQ39_08170, QQ39_17185.

Other genes on the map
  QQ39_12795: tRNA-Ala [K14218]
  QQ39_16615: tRNA-Ala [K14218]
  QQ39_15815: tRNA-Ala [K14218]
  QQ39_12955: tRNA-Ala [K14218]
  QQ39_17670: tRNA-Arg [K14219]
  QQ39_05810: tRNA-Arg [K14219]
  QQ39_05755: tRNA-Arg [K14219]
  QQ39_05765: tRNA-Arg [K14219]
  QQ39_05760: tRNA-Arg [K14219]
  QQ39_06355: tRNA-Arg [K14219]
  QQ39_11700: tRNA-Asn [K14220]
  QQ39_11710: tRNA-Asn [K14220]
  QQ39_12725: tRNA-Asp [K14221]
  QQ39_12770: tRNA-Asp [K14221]
  QQ39_17835: tRNA-Asp [K14221]
  QQ39_07835: tRNA-Cys [K14222]
  QQ39_07100: tRNA-Gln [K14223]
  QQ39_07120: tRNA-Gln [K14223]
  QQ39_07115: tRNA-Gln [K14223]
  QQ39_01855: tRNA-Glu [K14224]
  QQ39_17495: tRNA-Glu [K14224]
  QQ39_13820: tRNA-Glu [K14224]
  QQ39_17850: tRNA-Glu [K14224]
  QQ39_01865: tRNA-Glu [K14224]
  QQ39_14385: tRNA-Gly [K14225]
  QQ39_15990: tRNA-Gly [K14225]
  QQ39_02030: tRNA-Gly [K14225]
  QQ39_07830: tRNA-Gly [K14225]
  QQ39_02085: tRNA-Gly [K14225]
  QQ39_02040: tRNA-Gly [K14225]
  QQ39_02035: tRNA-Gly [K14225]
  QQ39_17665: tRNA-His [K14226]
  QQ39_12800: tRNA-Ile [K14227]
  QQ39_15820: tRNA-Ile [K14227]
  QQ39_16620: tRNA-Ile [K14227]
  QQ39_02400: tRNA-Leu [K14228]
  QQ39_03530: tRNA-Leu [K14228]
  QQ39_07105: tRNA-Leu [K14228]
  QQ39_07125: tRNA-Leu [K14228]
  QQ39_07840: tRNA-Leu [K14228]
  QQ39_17660: tRNA-Leu [K14228]
  QQ39_12985: tRNA-Leu [K14228]
  QQ39_07400: tRNA-Lys [K14229]
  QQ39_07405: tRNA-Lys [K14229]
  QQ39_12980: tRNA-Lys [K14229]
  QQ39_07110: tRNA-Met [K14230]
  QQ39_07130: tRNA-Met [K14230]
  QQ39_02440: tRNA-Met [K14230]
  QQ39_14165: tRNA-Met [K14230]
  QQ39_14170: tRNA-Met [K14230]
  QQ39_14160: tRNA-Met [K14230]
  QQ39_14905: tRNA-Met [K14230]
  QQ39_02970: tRNA-Phe [K14231]
  QQ39_16235: tRNA-Phe [K14231]
  QQ39_11905: tRNA-Pro [K14232]
  QQ39_16925: tRNA-Pro [K14232]
  QQ39_17655: tRNA-Pro [K14232]
  QQ39_10445: tRNA-Ser [K14233]
  QQ39_05750: tRNA-Ser [K14233]
  QQ39_07790: tRNA-Ser [K14233]
  QQ39_16000: tRNA-Thr [K14234]
  QQ39_15985: tRNA-Thr [K14234]
  QQ39_12780: tRNA-Thr [K14234]
  QQ39_17830: tRNA-Trp [K14235]
  QQ39_11200: tRNA-Tyr [K14236]
  QQ39_15995: tRNA-Tyr [K14236]
  QQ39_09385: tRNA-Val [K14237]
  QQ39_12965: tRNA-Val [K14237]
  QQ39_09380: tRNA-Val [K14237]
  QQ39_12975: tRNA-Val [K14237]
  QQ39_12970: tRNA-Val [K14237]

The pathway described above: Aminoacyl-tRNA biosynthesis - Pragia fontium
KEGG pathway pfq00970
Class: Genetic Information Processing > Translation
